Lipid metabolism > lipid-A biosynthesis > UDP-3-O-(3-hydroxymyristoyl)glucosamine N-acyltransferase (LpxD)
Marchantia polymorpha, MapMan bin assignment (MapMan store resource 538)

Identifier: 5.6.3
Parent bin: Lipid metabolism > lipid-A biosynthesis

Genes assigned to this bin (1):
- mapoly0013s0096
